AGORA2 Proteus vulgaris CSUR P1867: Peptide metabolism
Organism: Proteus vulgaris CSUR P1867
18 reactions and 7 genes.
Reactions are grouped by the subsystem they have in other AGORA2 strains.

- L-alanyl-L-aspartate + H2O <=> L-alanine + L-aspartate in the cytoplasm. Hydrolysis of L-alanyl-L-aspartate (EC 3.4.11.23), encoded by Proteus_vulgaris_CSUR_P1867__.RAST.CDS.157 or Proteus_vulgaris_CSUR_P1867__.RAST.CDS.2419 or Proteus_vulgaris_CSUR_P1867__.RAST.CDS.2783 or Proteus_vulgaris_CSUR_P1867__.RAST.CDS.394 or Proteus_vulgaris_CSUR_P1867__.RAST.CDS.1410 or Proteus_vulgaris_CSUR_P1867__.RAST.CDS.2025 or Proteus_vulgaris_CSUR_P1867__.RAST.CDS.1045 or Proteus_vulgaris_CSUR_P1867__.RAST.CDS.2025.
- L-alanyl-L-glutamine + H2O <=> L-alanine + L-glutamine in the cytoplasm. Hydrolysis of L-alanyl-L-glutamine (EC 3.4.11.23), encoded by Proteus_vulgaris_CSUR_P1867__.RAST.CDS.157 or Proteus_vulgaris_CSUR_P1867__.RAST.CDS.2419 or Proteus_vulgaris_CSUR_P1867__.RAST.CDS.2783 or Proteus_vulgaris_CSUR_P1867__.RAST.CDS.394 or Proteus_vulgaris_CSUR_P1867__.RAST.CDS.1410 or Proteus_vulgaris_CSUR_P1867__.RAST.CDS.2025 or Proteus_vulgaris_CSUR_P1867__.RAST.CDS.1045 or Proteus_vulgaris_CSUR_P1867__.RAST.CDS.2025.
- L-alanyl-L-glutamate + H2O <=> L-alanine + L-glutamate in the cytoplasm. Hydrolysis of L-alanyl-L-glutamate (EC 3.4.11.23), encoded by Proteus_vulgaris_CSUR_P1867__.RAST.CDS.2419 or Proteus_vulgaris_CSUR_P1867__.RAST.CDS.157 or Proteus_vulgaris_CSUR_P1867__.RAST.CDS.2783 or Proteus_vulgaris_CSUR_P1867__.RAST.CDS.394 or Proteus_vulgaris_CSUR_P1867__.RAST.CDS.1410 or Proteus_vulgaris_CSUR_P1867__.RAST.CDS.2025 or Proteus_vulgaris_CSUR_P1867__.RAST.CDS.1045 or Proteus_vulgaris_CSUR_P1867__.RAST.CDS.2025.
- L-alanylglycine + H2O <=> L-alanine + Glycine in the cytoplasm. Hydrolysis of L-alanylglycine (EC 3.4.11.23), encoded by Proteus_vulgaris_CSUR_P1867__.RAST.CDS.157 or Proteus_vulgaris_CSUR_P1867__.RAST.CDS.2419 or Proteus_vulgaris_CSUR_P1867__.RAST.CDS.2783 or Proteus_vulgaris_CSUR_P1867__.RAST.CDS.394 or Proteus_vulgaris_CSUR_P1867__.RAST.CDS.1410 or Proteus_vulgaris_CSUR_P1867__.RAST.CDS.2025 or Proteus_vulgaris_CSUR_P1867__.RAST.CDS.1045 or Proteus_vulgaris_CSUR_P1867__.RAST.CDS.2025.
- L-alanyl-L-histidine + H2O <=> L-alanine + L-histidine in the cytoplasm. Hydrolysis of L-alanyl-L-histidine (EC 3.4.11.23), encoded by Proteus_vulgaris_CSUR_P1867__.RAST.CDS.157 or Proteus_vulgaris_CSUR_P1867__.RAST.CDS.2419 or Proteus_vulgaris_CSUR_P1867__.RAST.CDS.2783 or Proteus_vulgaris_CSUR_P1867__.RAST.CDS.394 or Proteus_vulgaris_CSUR_P1867__.RAST.CDS.1410 or Proteus_vulgaris_CSUR_P1867__.RAST.CDS.2025 or Proteus_vulgaris_CSUR_P1867__.RAST.CDS.1045 or Proteus_vulgaris_CSUR_P1867__.RAST.CDS.2025.
- L-alanyl-L-leucine + H2O <=> L-alanine + L-leucine in the cytoplasm. Hydrolysis of L-alanyl-L-leucine (EC 3.4.11.23), encoded by Proteus_vulgaris_CSUR_P1867__.RAST.CDS.157 or Proteus_vulgaris_CSUR_P1867__.RAST.CDS.2419 or Proteus_vulgaris_CSUR_P1867__.RAST.CDS.2783 or Proteus_vulgaris_CSUR_P1867__.RAST.CDS.394 or Proteus_vulgaris_CSUR_P1867__.RAST.CDS.1410 or Proteus_vulgaris_CSUR_P1867__.RAST.CDS.2025 or Proteus_vulgaris_CSUR_P1867__.RAST.CDS.1045 or Proteus_vulgaris_CSUR_P1867__.RAST.CDS.2025.
- L-alanyl-L-threonine + H2O <=> L-alanine + L-threonine in the cytoplasm. Hydrolysis of L-alanyl-L-threonine (EC 3.4.11.23), encoded by Proteus_vulgaris_CSUR_P1867__.RAST.CDS.2419 or Proteus_vulgaris_CSUR_P1867__.RAST.CDS.157 or Proteus_vulgaris_CSUR_P1867__.RAST.CDS.2783 or Proteus_vulgaris_CSUR_P1867__.RAST.CDS.394 or Proteus_vulgaris_CSUR_P1867__.RAST.CDS.1410 or Proteus_vulgaris_CSUR_P1867__.RAST.CDS.2025 or Proteus_vulgaris_CSUR_P1867__.RAST.CDS.1045 or Proteus_vulgaris_CSUR_P1867__.RAST.CDS.2025.
- H2O + L-methionyl-L-alanine <=> L-alanine + L-methionine in the cytoplasm. Hydrolysis of L-methionyl-L-alanine (EC 3.4.11.23), encoded by Proteus_vulgaris_CSUR_P1867__.RAST.CDS.157 or Proteus_vulgaris_CSUR_P1867__.RAST.CDS.2419 or Proteus_vulgaris_CSUR_P1867__.RAST.CDS.2783 or Proteus_vulgaris_CSUR_P1867__.RAST.CDS.394 or Proteus_vulgaris_CSUR_P1867__.RAST.CDS.1410 or Proteus_vulgaris_CSUR_P1867__.RAST.CDS.2025 or Proteus_vulgaris_CSUR_P1867__.RAST.CDS.1045 or Proteus_vulgaris_CSUR_P1867__.RAST.CDS.2025.
- Glycyl-L-methionine + H2O <=> Glycine + L-methionine in the cytoplasm. Hydrolysis of Glycyl-L-methionine (EC 3.4.11.23), encoded by Proteus_vulgaris_CSUR_P1867__.RAST.CDS.157 or Proteus_vulgaris_CSUR_P1867__.RAST.CDS.2419 or Proteus_vulgaris_CSUR_P1867__.RAST.CDS.2783 or Proteus_vulgaris_CSUR_P1867__.RAST.CDS.394 or Proteus_vulgaris_CSUR_P1867__.RAST.CDS.1410 or Proteus_vulgaris_CSUR_P1867__.RAST.CDS.2025 or Proteus_vulgaris_CSUR_P1867__.RAST.CDS.1045 or Proteus_vulgaris_CSUR_P1867__.RAST.CDS.2025.
- Glycyl-L-asparagine + H2O <=> L-asparagine + Glycine in the cytoplasm. Hydrolysis of Glycyl-L-asparagine (EC 3.4.11.23), encoded by Proteus_vulgaris_CSUR_P1867__.RAST.CDS.157 or Proteus_vulgaris_CSUR_P1867__.RAST.CDS.2419 or Proteus_vulgaris_CSUR_P1867__.RAST.CDS.2783 or Proteus_vulgaris_CSUR_P1867__.RAST.CDS.394 or Proteus_vulgaris_CSUR_P1867__.RAST.CDS.1410 or Proteus_vulgaris_CSUR_P1867__.RAST.CDS.2025 or Proteus_vulgaris_CSUR_P1867__.RAST.CDS.1045 or Proteus_vulgaris_CSUR_P1867__.RAST.CDS.2025.
- Glycyl-L-aspartate + H2O <=> L-aspartate + Glycine in the cytoplasm. Hydrolysis of Glycyl-L-aspartate (EC 3.4.11.23), encoded by Proteus_vulgaris_CSUR_P1867__.RAST.CDS.157 or Proteus_vulgaris_CSUR_P1867__.RAST.CDS.2419 or Proteus_vulgaris_CSUR_P1867__.RAST.CDS.2783 or Proteus_vulgaris_CSUR_P1867__.RAST.CDS.394 or Proteus_vulgaris_CSUR_P1867__.RAST.CDS.1410 or Proteus_vulgaris_CSUR_P1867__.RAST.CDS.2025 or Proteus_vulgaris_CSUR_P1867__.RAST.CDS.1045 or Proteus_vulgaris_CSUR_P1867__.RAST.CDS.2025.
- Glycyl-L-glutamine + H2O <=> L-glutamine + Glycine in the cytoplasm. Hydrolysis of Glycyl-L-glutamine (EC 3.4.11.23), encoded by Proteus_vulgaris_CSUR_P1867__.RAST.CDS.157 or Proteus_vulgaris_CSUR_P1867__.RAST.CDS.2419 or Proteus_vulgaris_CSUR_P1867__.RAST.CDS.2783 or Proteus_vulgaris_CSUR_P1867__.RAST.CDS.394 or Proteus_vulgaris_CSUR_P1867__.RAST.CDS.1410 or Proteus_vulgaris_CSUR_P1867__.RAST.CDS.2025 or Proteus_vulgaris_CSUR_P1867__.RAST.CDS.1045 or Proteus_vulgaris_CSUR_P1867__.RAST.CDS.2025.
- Glycyl-L-glutamate + H2O <=> L-glutamate + Glycine in the cytoplasm. Hydrolysis of Glycyl-L-glutamate (EC 3.4.11.23), encoded by Proteus_vulgaris_CSUR_P1867__.RAST.CDS.2419 or Proteus_vulgaris_CSUR_P1867__.RAST.CDS.157 or Proteus_vulgaris_CSUR_P1867__.RAST.CDS.2783 or Proteus_vulgaris_CSUR_P1867__.RAST.CDS.394 or Proteus_vulgaris_CSUR_P1867__.RAST.CDS.1410 or Proteus_vulgaris_CSUR_P1867__.RAST.CDS.2025 or Proteus_vulgaris_CSUR_P1867__.RAST.CDS.1045 or Proteus_vulgaris_CSUR_P1867__.RAST.CDS.2025.
- Glycylleucine + H2O <=> Glycine + L-leucine in the cytoplasm. Hydrolysis of Glycylleucine (EC 3.4.11.2), encoded by Proteus_vulgaris_CSUR_P1867__.RAST.CDS.157 or Proteus_vulgaris_CSUR_P1867__.RAST.CDS.2419 or Proteus_vulgaris_CSUR_P1867__.RAST.CDS.2783 or Proteus_vulgaris_CSUR_P1867__.RAST.CDS.394 or Proteus_vulgaris_CSUR_P1867__.RAST.CDS.1410 or Proteus_vulgaris_CSUR_P1867__.RAST.CDS.2025 or Proteus_vulgaris_CSUR_P1867__.RAST.CDS.1045 or Proteus_vulgaris_CSUR_P1867__.RAST.CDS.2025.
- Glycylphenylalanine + H2O <=> Glycine + L-phenylalanine in the cytoplasm. Hydrolysis of Glycylphenylalanine (EC 3.4.11.2), encoded by Proteus_vulgaris_CSUR_P1867__.RAST.CDS.2419 or Proteus_vulgaris_CSUR_P1867__.RAST.CDS.157 or Proteus_vulgaris_CSUR_P1867__.RAST.CDS.2783 or Proteus_vulgaris_CSUR_P1867__.RAST.CDS.394 or Proteus_vulgaris_CSUR_P1867__.RAST.CDS.1410 or Proteus_vulgaris_CSUR_P1867__.RAST.CDS.2025 or Proteus_vulgaris_CSUR_P1867__.RAST.CDS.1045 or Proteus_vulgaris_CSUR_P1867__.RAST.CDS.2025.
- Glycylproline + H2O <=> Glycine + L-proline in the cytoplasm. Hydrolysis of Prolylglycine (EC 3.4.13.18), encoded by Proteus_vulgaris_CSUR_P1867__.RAST.CDS.157 or Proteus_vulgaris_CSUR_P1867__.RAST.CDS.2419 or Proteus_vulgaris_CSUR_P1867__.RAST.CDS.2783 or Proteus_vulgaris_CSUR_P1867__.RAST.CDS.394 or Proteus_vulgaris_CSUR_P1867__.RAST.CDS.1410 or Proteus_vulgaris_CSUR_P1867__.RAST.CDS.2025 or Proteus_vulgaris_CSUR_P1867__.RAST.CDS.1045 or Proteus_vulgaris_CSUR_P1867__.RAST.CDS.2025.
- Glycyl-L-tyrosine + H2O <=> Glycine + L-tyrosine in the cytoplasm. Hydrolysis of Glycyl-L-tyrosine (EC 3.4.11.23), encoded by Proteus_vulgaris_CSUR_P1867__.RAST.CDS.2419 or Proteus_vulgaris_CSUR_P1867__.RAST.CDS.157 or Proteus_vulgaris_CSUR_P1867__.RAST.CDS.2783 or Proteus_vulgaris_CSUR_P1867__.RAST.CDS.394 or Proteus_vulgaris_CSUR_P1867__.RAST.CDS.1410 or Proteus_vulgaris_CSUR_P1867__.RAST.CDS.2025 or Proteus_vulgaris_CSUR_P1867__.RAST.CDS.1045 or Proteus_vulgaris_CSUR_P1867__.RAST.CDS.2025.
- Gly-Cys + H2O => L-cysteine + Glycine in the cytoplasm. Gly-Cys aminopeptidase, encoded by Proteus_vulgaris_CSUR_P1867__.RAST.CDS.157 or Proteus_vulgaris_CSUR_P1867__.RAST.CDS.2419 or Proteus_vulgaris_CSUR_P1867__.RAST.CDS.2783 or Proteus_vulgaris_CSUR_P1867__.RAST.CDS.394 or Proteus_vulgaris_CSUR_P1867__.RAST.CDS.1410 or Proteus_vulgaris_CSUR_P1867__.RAST.CDS.2025 or Proteus_vulgaris_CSUR_P1867__.RAST.CDS.1045 or Proteus_vulgaris_CSUR_P1867__.RAST.CDS.2025.